A KEGG organism pathway
Organism: Treponema medium (Prokaryotes > Bacteria > Spirochaetota > Treponema)
Derived from the reference map by orthology, which does not show that the pathway is active here.

[Genes]
DWB79_05545: TolC family protein [K12340]
secD (DWB79_01820): protein translocase subunit SecD [K03072]
secF (DWB79_01815): protein translocase subunit SecF [K03074]
secE (DWB79_06585): preprotein translocase subunit SecE [K03073]
secG (DWB79_00670): preprotein translocase subunit SecG [K03075]
secY (DWB79_03075): preprotein translocase subunit SecY [K03076]
yajC (DWB79_01825): preprotein translocase subunit YajC [K03210]
yidC (DWB79_01845): membrane protein insertase YidC [K03217]
secA (DWB79_05605): preprotein translocase subunit SecA [K03070; EC 7.4.2.8]
ftsY (DWB79_08675): signal recognition particle-docking protein FtsY [K03110]
ffh (DWB79_01800): signal recognition particle protein [K03106; EC 3.6.5.4]

Name of this pathway: Bacterial secretion system - Treponema medium
KEGG pathway tmed03070
Class: Environmental Information Processing > Membrane transport
